Propanoate degradation in Glaesserella parasuis SH0165

Class: Organic acid metabolism. Proteins placed by automatic annotation (unreviewed entries).

Member: aconitate hydratase (EC 4.2.1.3); 2-methylisocitrate dehydratase (EC 4.2.1.99). Genes: acnB (HAPS_2277, B8F8Q4)
  citrate = D-threo-isocitrate [RHEA:10336]
  (2S,3R)-3-hydroxybutane-1,2,3-tricarboxylate = 2-methyl-cis-aconitate + H2O [RHEA:17941]
